Organism: Glycine max
Source: MapMan bin assignment (PLAZA 5.0)

Genes assigned to this bin (8):
- LOC100499943 (uncharacterized LOC100499943)
- LOC100500056 (uncharacterized LOC100500056)
- LOC100527254 (NAC and UBA-like domain containing protein)
- LOC100779560 (nascent polypeptide-associated complex subunit alpha-like protein 2)
- LOC100780632 (nascent polypeptide-associated complex subunit alpha-like protein 2-like)
- LOC100791446 (nascent polypeptide-associated complex subunit alpha-like protein 1)
- LOC100791967 (nascent polypeptide-associated complex subunit alpha-like protein 1)
- LOC100807402 (nascent polypeptide-associated complex subunit alpha-like protein 2)

MapMan bin: Protein homeostasis > protein quality control > ribosome-associated chaperone activities > NAC chaperone heterodimer > subunit alpha
Identifier: 19.1.2.1.1
Parent bin: Protein homeostasis > protein quality control > ribosome-associated chaperone activities > NAC chaperone heterodimer
